MapMan bin: Cell cycle organisation > DNA replication > initiation > GINS DNA replication fork maintenance complex > component PSF2
Species: Zostera marina
Database: MapMan bin assignment (PLAZA 5.0)
Identifier: 13.2.2.5.2
Parent bin: Cell cycle organisation > DNA replication > initiation > GINS DNA replication fork maintenance complex

Genes assigned to this bin (1):
- Zosma01g25320
